Thiamine biosynthesis in Natrialba magadii ATCC 43099

Genome GCF_000025625.1 (Euryarchaeota); 9 of 11 orthologous groups present.

- ThiC, 4-amino-2-methyl-5-hydroxymethylpyrimidine (HMP) synthase ThiC (COG0422; EC 4.1.99.17): NMAG_RS12475 (WP_012996694.1, 503 aa)
- ThiD, Hydroxymethylpyrimidine/phosphomethylpyrimidine kinase (COG0351; EC 2.7.1.49;EC 2.7.4.7): NMAG_RS06140 (WP_004217198.1, 461 aa)
- ThiS, Sulfur carrier protein ThiS (COG2104): NMAG_RS09150 (WP_004267538.1, 87 aa)
- ThiE, Thiamine monophosphate synthase (COG0352; EC 2.5.1.3): NMAG_RS08700 (WP_004267629.1, 221 aa)
- ThiI, Adenylyl- and sulfurtransferase ThiI (COG0301; EC 2.8.1.4): NMAG_RS16745 (WP_004267800.1, 392 aa)
- ThiH, 2-iminoacetate synthase ThiH (COG1060; EC 4.1.99.19): NMAG_RS12670 (WP_004215143.1, 389 aa), NMAG_RS12690 (WP_004215137.1, 459 aa)
- ThiL, Thiamine monophosphate kinase (COG0611; EC 2.7.4.16): NMAG_RS07270 (WP_004217342.1, 295 aa)
- ThiM, Hydroxyethylthiazole kinase (COG2145; EC 2.7.1.50): NMAG_RS08695 (WP_004267630.1, 280 aa)
- ThiR, Thiamin biosynthesis enzyme, contains thiamin monophosphate synthase domain (COG1992): NMAG_RS02015 (WP_012996359.1, 309 aa), NMAG_RS06140 (WP_004217198.1, 461 aa), NMAG_RS11580 (WP_004215443.1, 299 aa)
Not found in this genome: ThiG (COG2022), ThiN (COG1564)
